Organism: Corythaixoides concolor. Proteins placed by automatic annotation (unreviewed entries).

Other members. Genes: Cyp7a1 (CORCON_R11694, A0A7L0FKZ5)

Pathway: bile acid biosynthesis (lipid metabolism) in Corythaixoides concolor.
